Pathway: RNA degradation - Herbaspirillum sp. meg3
KEGG pathway hee03018
Organism: Herbaspirillum sp. meg3 (Prokaryotes > Bacteria > Betaproteobacteria > Herbaspirillum)
Derived from the reference map by orthology, which does not show that the pathway is active here.
Class: Genetic Information Processing > Folding, sorting and degradation

## Genes
- hmeg3_21860: RNA pyrophosphohydrolase [K08311; EC 3.6.1.-]
- hmeg3_09095: ribonuclease E/G [K08300; EC 3.1.26.12]
- hmeg3_09275: phosphopyruvate hydratase [K01689; EC 4.2.1.11]
- pnp (hmeg3_13855): polyribonucleotide nucleotidyltransferase [K00962; EC 2.7.7.8]
- hmeg3_14050: RNA helicase [K11927; EC 5.6.2.7]
- hmeg3_18950: DEAD/DEAH box helicase [K11927; EC 5.6.2.7]
- rnr (hmeg3_08965): ribonuclease R [K12573; EC 3.1.13.1]
- hmeg3_00365: RNA helicase [K05592; EC 5.6.2.7]
- recQ (hmeg3_20870): DNA helicase RecQ [K03654; EC 5.6.2.4]
- hmeg3_19535: transcription termination factor Rho [K03628]
- hmeg3_20385: molecular chaperone DnaK [K04043]
- groL (hmeg3_05825): chaperonin GroEL [K04077; EC 5.6.1.7]
- hmeg3_08895: RNA-binding protein Hfq [K03666]
- ppk1 (hmeg3_06170): polyphosphate kinase 1 [K00937; EC 2.7.4.1]
- ppk2 (hmeg3_05900): polyphosphate kinase 2 [K22468; EC 2.7.4.34]
- hmeg3_20295: poly(A) polymerase [K00970; EC 2.7.7.19]
